Penicillin and cephalosporin biosynthesis - Spirosoma rhododendri
KEGG pathway srho00311
Organism: Spirosoma rhododendri (Prokaryotes > Bacteria > Bacteroidota > Spirosoma)
Projected from a reference pathway through KEGG orthologs, so not all of it need apply to this organism.
Class: Metabolism > Biosynthesis of other secondary metabolites

Penicillins (Penams) and cephalosporins (cephems) are beta-lactam antibiotics containing 6-aminopenicillanate (6-APA) and 7-aminocephalosporanate (7-ACA) nuclei, respectively. 6-APA and 7-ACA are key intermediates for a variety of semisynthetic penicillin and cephalosporin derivatives. Penicillins are produced only by fungi, while cephalosporins (including cephamycins) are produced by fungi and bacteria. Both antibiotics are synthesized from L-2-aminoadipate, L-cysteine and L-valine through a common pathway. It starts with the condensation of these three amino acids by the non-ribosomal peptide synthetase to form the tripeptide delta-(L-2-aminoadipyl)-L-cysteinyl-D-valine (ACV). The linear ACV tripeptide is then converted to bicyclic isopenicillin N by isopenicillin N synthase, in which the beta-lactam ring is formed. Isopenicillin N is the branch point of penicillin and cephalosporin pathways.

Reactions:
- Penicillin => 6-Aminopenicillanate. Penicillin + H2O <=> Carboxylate + 6-Aminopenicillanate (R02170, EC 3.5.1.11). Catalysed by penicillin G amidase: HH216_02210, HH216_06495.
- Penicillin => Penicilloic acid. Penicillin + H2O <=> Penicilloic acid (R06363, EC 3.5.2.6). Catalysed by beta-lactamase class A: bla (HH216_00590), bla (HH216_01760).
